Organism: Paradevosia tibetensis. Proteins placed by automatic annotation (unreviewed entries).

Sub-pathway: L-ectoine from L-aspartate 4-semialdehyde
Step 1 of 3: diaminobutyrate--2-oxoglutarate transaminase (EC 2.6.1.76). Genes: ectB (FNA67_05975, A0A5B9DMS4)
  L-2,4-diaminobutanoate + 2-oxoglutarate = L-aspartate 4-semialdehyde + L-glutamate [RHEA:11160]
Step 2 of 3: diaminobutyrate acetyltransferase (EC 2.3.1.178). Genes: ectA (FNA67_05970, A0A5B9DTD6)
  L-2,4-diaminobutanoate + acetyl-CoA = (2S)-4-acetamido-2-aminobutanoate + CoA + H(+) [RHEA:16901]
Step 3 of 3: ectoine synthase (EC 4.2.1.108). Genes: ectC (FNA67_05980, A0A5B9DM36)
  (2S)-4-acetamido-2-aminobutanoate = L-ectoine + H2O [RHEA:17281]

Pathway: ectoine biosynthesis (amine and polyamine biosynthesis) in Paradevosia tibetensis.
